A KEGG organism pathway
Organism: Papio anubis (olive baboon) (Eukaryotes > Animals > Mammals > Primates)
Projected from a reference pathway through KEGG orthologs, so not all of it need apply to this organism.

[Reaction sequence 1]
1) L-Glutamate => gamma-L-Glutamyl-L-cysteine. ATP + L-Glutamate + L-Cysteine <=> ADP + Orthophosphate + gamma-L-Glutamyl-L-cysteine (R00894, EC 6.3.2.2). Catalysed by glutamate---cysteine ligase catalytic subunit: GCLC (101006397); glutamate---cysteine ligase regulatory subunit: GCLM (101015756).
2) gamma-L-Glutamyl-L-cysteine => Glutathione. ATP + gamma-L-Glutamyl-L-cysteine + Glycine <=> ADP + Orthophosphate + Glutathione (R00497, EC 6.3.2.3). Catalysed by glutathione synthase: GSS (101017280).

[Further reactions]
- gamma-L-Glutamyl-L-cysteine => L-Cysteine + 5-Oxoproline. gamma-L-Glutamyl-L-cysteine <=> 5-Oxoproline + L-Cysteine (R02743, EC 4.3.2.9). Catalysed by gamma-glutamylcyclotransferase: GGCT (100999777).
- 5-Oxoproline => L-Glutamate. ATP + 5-Oxoproline + 2 H2O <=> ADP + Orthophosphate + L-Glutamate (R00251, EC 3.5.2.9). Catalysed by 5-oxoprolinase (ATP-hydrolysing): OPLAH (101020103).
- NADPH + Glutathione disulfide => NADP+ + Glutathione. 2 Glutathione + NADP+ <=> Glutathione disulfide + NADPH + H+ (R00115, EC 1.8.1.7). Catalysed by glutathione reductase (NADPH): GSR (101012981).
- Glutathione => Glutathione disulfide. Hydrogen peroxide + 2 Glutathione <=> Glutathione disulfide + 2 H2O (R00274, EC 1.11.1.9). Catalysed by glutathione peroxidase: GPX7 (101009135), GPX2 (101017505), GPX6 (101018549), GPX5 (101018890), GPX3 (101020922), GPX1 (101023235), GPX8 (103885101).
- Glutathione => Cys-Gly + L-Glutamate. Glutathione + H2O <=> Cys-Gly + L-Glutamate (R00494, EC 3.4.19.13). Catalysed by gamma-glutamyltranspeptidase / glutathione hydrolase: GGT6 (101013302), GGT7 (101017876); gamma-glutamyltranspeptidase / glutathione hydrolase / leukotriene-C4 hydrolase: GGT5 (101019660), GGT1 (101026348).
- Cys-Gly => Glycine + L-Cysteine. Cys-Gly + H2O <=> L-Cysteine + Glycine (R00899, EC 3.4.11.1, 3.4.11.2). Catalysed by aminopeptidase N: ANPEP (100998511); cytosol aminopeptidase: LAP3 (100997792).
- Glutathione + L-Amino acid => (5-L-Glutamyl)-L-amino acid + Cys-Gly. Glutathione + L-Amino acid <=> Cys-Gly + (5-L-Glutamyl)-L-amino acid (R01262, EC 2.3.2.2). Catalysed by gamma-glutamyltranspeptidase / glutathione hydrolase: GGT6, GGT7; gamma-glutamyltranspeptidase / glutathione hydrolase / leukotriene-C4 hydrolase: GGT5, GGT1.
- (5-L-Glutamyl)-L-amino acid <=> 5-Oxoproline + L-Amino acid (R03749, EC 4.3.2.9). Catalysed by gamma-glutamylcyclotransferase: GGCT.
- Glutathione => Glutathione disulfide. Insulin + 2 Glutathione <=> Reduced insulin + Glutathione disulfide (R02824, EC 1.8.4.2). Catalysed by protein-disulfide reductase (glutathione): TXNDC12 (101006352).
- RX + Glutathione => R-S-Glutathione. RX + Glutathione <=> Halide + R-S-Glutathione (R03522, EC 2.5.1.18). Catalysed by glutathione S-transferase: 100997115, MGST2 (101001165), 101001730, GSTA4 (101003128), 101005127, GSTO1 (101008775), GSTO2 (101009553), GSTM4 (101012891), 101013512, GSTM3 (101014811), 101015137, 101015487, 101016081, 101016449, MGST3 (101016734), MGST1 (101022006), 103883727, 116273173; prostaglandin-H2 D-isomerase / glutathione transferase: HPGDS (101004192); glutathione S-transferase kappa 1: GSTK1 (101006611); glutathione S-transferase P: GSTP1 (101008213); glutathione transferase: LANCL1 (101025782).
- R-S-Glutathione => R-S-Cysteinylglycine + L-Glutamate. R-S-Glutathione + H2O <=> R-S-Cysteinylglycine + L-Glutamate (R03916, EC 2.3.2.2). Catalysed by gamma-glutamyltranspeptidase / glutathione hydrolase: GGT6, GGT7; gamma-glutamyltranspeptidase / glutathione hydrolase / leukotriene-C4 hydrolase: GGT5, GGT1.
- R-S-Cysteinylglycine => S-Substituted L-cysteine + Glycine. R-S-Cysteinylglycine + H2O <=> S-Substituted L-cysteine + Glycine (R04951, EC 3.4.11.1, 3.4.11.2). Catalysed by aminopeptidase N: ANPEP; cytosol aminopeptidase: LAP3.
- S-Substituted L-cysteine + Acetyl-CoA => S-Substituted N-acetyl-L-cysteine. Acetyl-CoA + S-Substituted L-cysteine <=> CoA + S-Substituted N-acetyl-L-cysteine (R04950, EC 2.3.1.80). Catalysed by N-acetyltransferase 8: NAT8 (101009924).
- Glutathione => Glutathione disulfide. Protein dithiol + Glutathione disulfide <=> Protein disulfide + 2 Glutathione (R03915, EC 1.8.4.2). Catalysed by protein-disulfide reductase (glutathione): TXNDC12.
- Glutathione <=> Cys-Gly + 5-Oxoproline (R11861, EC 4.3.2.7). Catalysed by glutathione-specific gamma-glutamylcyclotransferase: CHAC2 (101017545), CHAC1 (101021869).
- Glutathione => Glutathione disulfide. 2 Glutathione + ROOH <=> Glutathione disulfide + H2O + ROH (R12578, EC 1.11.1.27). Catalysed by peroxiredoxin 6: PRDX6 (101003329).
- Spermidine => Spermine. S-Adenosylmethioninamine + Spermidine <=> 5'-Methylthioadenosine + Spermine (R02869, EC 2.5.1.22). Catalysed by spermine synthase: SMS (100998733).
- Tryparedoxin => Tryparedoxin disulfide. 2'-Deoxyribonucleoside diphosphate + Tryparedoxin disulfide + H2O <=> Ribonucleoside diphosphate + Tryparedoxin (R08363, EC 1.17.4.1). Catalysed by ribonucleoside-diphosphate reductase subunit M1: RRM1 (101021447); ribonucleoside-diphosphate reductase subunit M2: RRM2B (101026110), RRM2 (101026728).
- Trypanothione => Trypanothione disulfide. 2'-Deoxyribonucleoside diphosphate + Trypanothione disulfide + H2O <=> Ribonucleoside diphosphate + Trypanothione (R08364, EC 1.17.4.1). Catalysed by ribonucleoside-diphosphate reductase subunit M1: RRM1; ribonucleoside-diphosphate reductase subunit M2: RRM2B, RRM2.
- NADP+ => NADPH. Isocitrate + NADP+ <=> 2-Oxoglutarate + CO2 + NADPH + H+ (R00267, EC 1.1.1.42). Catalysed by isocitrate dehydrogenase: IDH2 (101000038), IDH1 (101018737), 116275317.
- NADP+ => NADPH. 6-Phospho-D-gluconate + NADP+ <=> D-Ribulose 5-phosphate + CO2 + NADPH + H+ (R01528, EC 1.1.1.44). Catalysed by 6-phosphogluconate dehydrogenase: PGD (101006798).
- L-Ornithine => Putrescine. L-Ornithine <=> Putrescine + CO2 (R00670, EC 4.1.1.17). Catalysed by ornithine decarboxylase: 100997020, ODC1 (100998451).
- Putrescine => Spermidine. S-Adenosylmethioninamine + Putrescine <=> 5'-Methylthioadenosine + Spermidine (R01920, EC 2.5.1.16). Catalysed by spermidine synthase: SRM (101013257).
- Cadaverine => Aminopropylcadaverine. S-Adenosylmethioninamine + Cadaverine <=> 5'-Methylthioadenosine + Aminopropylcadaverine (R08359, EC 2.5.1.16). Catalysed by spermidine synthase: SRM.

[Compounds on the reference map, across all species]
NADPH; NADP+; Acetyl-CoA; L-Glutamate; Glycine; Glutathione; Ascorbate; L-Ornithine; L-Cysteine; Glutathione disulfide; Putrescine; L-Amino acid; Spermidine; gamma-L-Glutamyl-L-cysteine; Spermine; RX; Cys-Gly; Cadaverine; 5-Oxoproline; Trypanothione; R-S-Glutathione; Trypanothione disulfide; Bis-gamma-glutamylcystine; (5-L-Glutamyl)-L-amino acid; Dehydroascorbate; S-Substituted L-cysteine; S-Substituted N-acetyl-L-cysteine; R-S-Cysteinylglycine; Glutathionylspermidine; Glutathionylspermine; Bis(glutathionyl)spermine; Bis(glutathionyl)spermine disulfide; Aminopropylcadaverine; Glutathionylaminopropylcadaverine; Homotrypanothione; Homotrypanothione disulfide; Tryparedoxin; Tryparedoxin disulfide

The pathway described above: Glutathione metabolism - Papio anubis (olive baboon)
KEGG pathway panu00480
Class: Metabolism > Metabolism of other amino acids

[Modules complete in this genome]
- Glutathione biosynthesis, glutamate => glutathione (M00118)

[Related pathways]
- Arginine biosynthesis; Alanine, aspartate and glutamate metabolism; Cysteine and methionine metabolism; Taurine and hypotaurine metabolism
